Cell cycle organisation > mitosis and meiosis > chromatin condensation > condensin II complex > component CAP-D2B
Gossypium hirsutum, MapMan bin assignment (PLAZA 5.0)

Identifier: 13.3.1.3.1
Parent bin: Cell cycle organisation > mitosis and meiosis > chromatin condensation > condensin II complex

Genes assigned to this bin (2):
- Gohir.D10G170900
- Gohir.A10G164700
